Nedd9
Organism: Rattus norvegicus (translated from human by orthology)
Modification: phosphorylation
Evidence: text mining, prediction, high-throughput screens or automatic expansion of pathway diagrams; not curated as such by hand; the effect may be indirect

Proteins and sites reported downstream:
1. Grin2b: Tyr1472 [Sparser; PMID 32560122]
2. Ptk2: Tyr861 [REACH, Sparser; PMID 25817040]; Tyr928 [REACH, Sparser; PMID 25817040]